Pyruvate metabolism - Crystallibacter crystallopoietes
KEGG pathway acry00620
Organism: Crystallibacter crystallopoietes (Prokaryotes > Bacteria > Actinomycetota > Crystallibacter)
Derived from the reference map by orthology, which does not show that the pathway is active here.
Class: Metabolism > Carbohydrate metabolism

Pyruvate oxidation, pyruvate => acetyl-CoA (module M00307, complete in this genome):
1) Pyruvate + Thiamin diphosphate => 2-(alpha-Hydroxyethyl)thiamine diphosphate. Pyruvate + Thiamin diphosphate <=> 2-(alpha-Hydroxyethyl)thiamine diphosphate + CO2 (R00014, EC 1.2.4.1). Catalysed by pyruvate dehydrogenase E1 component subunit alpha: AC20117_04675; pyruvate dehydrogenase E1 component subunit beta: AC20117_04680; pyruvate dehydrogenase E1 component: AC20117_05960, AC20117_19975.
2) 2-(alpha-Hydroxyethyl)thiamine diphosphate + Enzyme N6-(lipoyl)lysine <=> [Dihydrolipoyllysine-residue acetyltransferase] S-acetyldihydrolipoyllysine + Thiamin diphosphate (R03270, EC 1.2.4.1). Catalysed by pyruvate dehydrogenase E1 component subunit alpha: AC20117_04675; pyruvate dehydrogenase E1 component subunit beta: AC20117_04680; pyruvate dehydrogenase E1 component: AC20117_05960, AC20117_19975.
3) [Dihydrolipoyllysine-residue acetyltransferase] S-acetyldihydrolipoyllysine <=> Acetyl-CoA + Enzyme N6-(dihydrolipoyl)lysine. Acetyl-CoA + Enzyme N6-(dihydrolipoyl)lysine <=> CoA + [Dihydrolipoyllysine-residue acetyltransferase] S-acetyldihydrolipoyllysine (R02569, EC 2.3.1.12). Catalysed by pyruvate dehydrogenase E2 component (dihydrolipoyllysine-residue acetyltransferase): AC20117_04685, AC20117_17480.
Alternative to steps 1-3: Pyruvate => Acetyl-CoA. Pyruvate + CoA + NAD+ <=> Acetyl-CoA + CO2 + NADH + H+ (R00209, EC 1.2.1.104). Catalysed by pyruvate dehydrogenase E1 component subunit alpha: AC20117_04675; pyruvate dehydrogenase E1 component subunit beta: AC20117_04680; pyruvate dehydrogenase E1 component: AC20117_05960, AC20117_19975; dihydrolipoyl dehydrogenase: AC20117_17485; pyruvate dehydrogenase E2 component (dihydrolipoyllysine-residue acetyltransferase): AC20117_04685, AC20117_17480.
4) Enzyme N6-(dihydrolipoyl)lysine <=> Enzyme N6-(lipoyl)lysine. Enzyme N6-(dihydrolipoyl)lysine + NAD+ <=> Enzyme N6-(lipoyl)lysine + NADH + H+ (R07618, EC 1.8.1.4). Catalysed by dihydrolipoyl dehydrogenase: AC20117_17485.

Phosphate acetyltransferase-acetate kinase pathway, acetyl-CoA => acetate (module M00579, partly present):
1) Acetyl-CoA <=> Acetyl phosphate. Acetyl-CoA + Orthophosphate <=> CoA + Acetyl phosphate (R00230, EC 2.3.1.8). Catalysed by phosphotransacetylase: AC20117_08675.
2) Acetyl phosphate <=> Acetate. ATP + Acetate <=> ADP + Acetyl phosphate (R00315, EC 2.7.2.1). Catalysed by acetate kinase: AC20117_08085.

Further reactions:
Phosphoenolpyruvate => Oxaloacetate. Orthophosphate + Oxaloacetate <=> H2O + Phosphoenolpyruvate + CO2 (R00345, EC 4.1.1.31). Catalysed by phosphoenolpyruvate carboxylase: AC20117_09935.
Pyruvate <=> Phosphoenolpyruvate. ATP + Pyruvate + H2O <=> AMP + Phosphoenolpyruvate + Orthophosphate (R00199, EC 2.7.9.2). Catalysed by pyruvate, water dikinase: AC20117_03125, AC20117_09955, AC20117_09960.
Phosphoenolpyruvate => Pyruvate. ATP + Pyruvate <=> ADP + Phosphoenolpyruvate (R00200, EC 2.7.1.40). Catalysed by pyruvate kinase: AC20117_05970, AC20117_17935.
Acetyl phosphate => Acetate. Acetyl phosphate + H2O <=> Acetate + Orthophosphate (R00317, EC 3.6.1.7). Catalysed by acylphosphatase: AC20117_03570.
Acetate <=> Acetyl adenylate. ATP + Acetate <=> Diphosphate + Acetyl adenylate (R00316, EC 6.2.1.1). Catalysed by acetyl-CoA synthetase: AC20117_02680, AC20117_04875, AC20117_08375.
Acetyl adenylate <=> Acetyl-CoA. Acetyl adenylate + CoA <=> AMP + Acetyl-CoA (R00236, EC 6.2.1.1). Catalysed by acetyl-CoA synthetase: AC20117_02680, AC20117_04875, AC20117_08375.
Acetyl-CoA => Acetoacetyl-CoA. 2 Acetyl-CoA <=> CoA + Acetoacetyl-CoA (R00238, EC 2.3.1.9). Catalysed by acetyl-CoA C-acetyltransferase: AC20117_01675, AC20117_04710, AC20117_06905, AC20117_18460.
(S)-Malate <=> Pyruvate. (S)-Malate + NAD+ <=> Pyruvate + CO2 + NADH + H+ (R00214, EC 1.1.1.38). Catalysed by malate dehydrogenase (oxaloacetate-decarboxylating): AC20117_05815, AC20117_07430.
Pyruvate => Oxaloacetate. ATP + Pyruvate + HCO3- <=> ADP + Orthophosphate + Oxaloacetate (R00344, EC 6.4.1.1). Catalysed by pyruvate carboxylase: AC20117_17195.
Pyruvate => Acetate. Pyruvate + Ubiquinone + H2O <=> Acetate + Ubiquinol + CO2 (R03145, EC 1.2.5.1). Catalysed by pyruvate dehydrogenase (quinone): AC20117_12985, AC20117_18545.
Acetyl-CoA => Malonyl-CoA. ATP + Acetyl-CoA + HCO3- <=> ADP + Orthophosphate + Malonyl-CoA (R00742, EC 6.4.1.2). Catalysed by acetyl-CoA/propionyl-CoA/long-chain acyl-CoA carboxylase, biotin carboxylase, biotin carboxyl carrier protein: AC20117_06515, AC20117_16000.
Acetyl-CoA => alpha-Isopropylmalate. alpha-Isopropylmalate + CoA <=> Acetyl-CoA + 3-Methyl-2-oxobutanoic acid + H2O (R01213, EC 2.3.3.13). Catalysed by 2-isopropylmalate synthase: AC20117_18940.
Phosphoenolpyruvate => Pyruvate. Nucleoside triphosphate + Pyruvate <=> NDP + Phosphoenolpyruvate (R02320, EC 2.7.1.40). Catalysed by pyruvate kinase: AC20117_05970, AC20117_17935.
Oxaloacetate <=> Phosphoenolpyruvate. GTP + Oxaloacetate <=> GDP + Phosphoenolpyruvate + CO2 (R00431, EC 4.1.1.32). Catalysed by phosphoenolpyruvate carboxykinase (GTP): AC20117_10175.
Oxaloacetate <=> Phosphoenolpyruvate. ITP + Oxaloacetate <=> IDP + Phosphoenolpyruvate + CO2 (R00726, EC 4.1.1.32). Catalysed by phosphoenolpyruvate carboxykinase (GTP): AC20117_10175.
(S)-Malate <=> Fumarate. (S)-Malate <=> Fumarate + H2O (R01082, EC 4.2.1.2). Catalysed by fumarate hydratase, class II: aspA (AC20117_13960).
(S)-Malate <=> Oxaloacetate. (S)-Malate + FAD <=> Oxaloacetate + FADH2 (R01257, EC 1.1.5.4). Catalysed by malate dehydrogenase (quinone): AC20117_21325.
Ethanol <=> Acetaldehyde. Ethanol + NADP+ <=> Acetaldehyde + NADPH + H+ (R00746, EC 1.1.1.2). Catalysed by alcohol dehydrogenase (NADP+): AC20117_11905, AC20117_21805.
Acetaldehyde <=> Acetate. Acetaldehyde + NAD+ + H2O <=> Acetate + NADH + H+ (R00710, EC 1.2.1.3). Catalysed by aldehyde dehydrogenase (NAD+): AC20117_09985.
Acetaldehyde <=> Acetate. Acetaldehyde + NADP+ + H2O <=> Acetate + NADPH + H+ (R00711, EC 1.2.1.-). Catalysed by aldehyde dehydrogenase: AC20117_16195.
Ethanol <=> Acetaldehyde. Ethanol + NAD+ <=> Acetaldehyde + NADH + H+ (R00754, EC 1.1.1.1). Catalysed by S-(hydroxymethyl)glutathione dehydrogenase / alcohol dehydrogenase: AC20117_09220, AC20117_09225.

Other genes on the map:
AC20117_04830: hydroxyacid dehydrogenase [K00090; EC 1.1.1.79, 1.1.1.81, 1.1.1.215]
AC20117_05810: malate synthase
AC20117_08640: malate synthase

Modules complete in this genome:
Pyruvate oxidation, pyruvate => acetyl-CoA (M00307)
